Degradation of flavonoids - Clostridium thermosuccinogenes
KEGG pathway cthd00946
Organism: Clostridium thermosuccinogenes (Prokaryotes > Bacteria > Clostridia > Clostridium)
Genes are placed on KEGG's reference pathway by orthology. The organism may not use every step.
Class: Metabolism > Biosynthesis of other secondary metabolites

## Reactions
  Daidzin => Daidzein. Daidzin + H2O <=> Daidzein + beta-D-Glucose (R13051, EC 3.2.1.21). Catalysed by beta-glucosidase: CDO33_15610, CDO33_02365, CDO33_10075.
  Genistin => Genistein. Genistin + H2O <=> Genistein + beta-D-Glucose (R13052, EC 3.2.1.21). Catalysed by beta-glucosidase: CDO33_15610, CDO33_02365, CDO33_10075.
  Rutin => Isoquercitrin. Rutin + H2O <=> Isoquercitrin + beta-L-Rhamnose (R13063, EC 3.2.1.40). Catalysed by alpha-L-rhamnosidase: CDO33_12890, CDO33_14780, CDO33_14930.
  Isoquercitrin => Quercetin. Isoquercitrin + H2O <=> Quercetin + beta-D-Glucose (R13065, EC 3.2.1.21). Catalysed by beta-glucosidase: CDO33_15610, CDO33_02365, CDO33_10075.
  Naringin => Naringenin 7-O-beta-D-glucoside. Naringin + H2O <=> Naringenin 7-O-beta-D-glucoside + beta-L-Rhamnose (R13064, EC 3.2.1.40). Catalysed by alpha-L-rhamnosidase: CDO33_12890, CDO33_14780, CDO33_14930.
  Naringenin 7-O-beta-D-glucoside => Naringenin. Naringenin 7-O-beta-D-glucoside + H2O <=> Naringenin + beta-D-Glucose (R13081, EC 3.2.1.21). Catalysed by beta-glucosidase: CDO33_15610, CDO33_02365, CDO33_10075.
